FCGRT
Organism: Canis lupus familiaris

Ligands in cell-cell communication lists:
ALB (Albumin): listed by ConnectomeDB2025; inferred from the human pair; PMID 16605266